MapMan bin: Cellular respiration > oxidative phosphorylation > NADH dehydrogenase complex > module P (proton translocation) > component ND6/NQO10
Species: Triticum dicoccoides
Database: MapMan bin assignment (PLAZA 5.0)
Identifier: 2.4.1.3.7
Parent bin: Cellular respiration > oxidative phosphorylation > NADH dehydrogenase complex > module P (proton translocation)

Genes assigned to this bin (15):
- TRIDC6AG016360
- TRIDC7AG024900
- TRIDC1AG016600
- LOC119363925 (NADH-ubiquinone oxidoreductase chain 6-like)
- TRIDC7AG015030
- TRIDC4AG062700
- TRIDC3BG008640
- LOC119288903 (NADH-ubiquinone oxidoreductase chain 6-like)
- TRIDC5BG060160
- TRIDC5AG060210
- TRIDC3AG058220
- TRIDC2BG041180
- TRIDC1AG016640
- TRIDC7BG072920
- TRIDC3AG070560
